N-acetylneuraminate degradation in Deminuibacter soli

Class: Amino-sugar metabolism. Proteins placed by automatic annotation (unreviewed entries).

Sub-pathway: D-fructose 6-phosphate from N-acetylneuraminate
Step 5 of 5: glucosamine-6-phosphate deaminase (EC 3.5.99.6). Genes: nagB (DXN05_13300, A0A3E1NIB0)
  alpha-D-glucosamine 6-phosphate + H2O = beta-D-fructose 6-phosphate + NH4(+) [RHEA:12172]
